Organism: Tepidicella xavieri. Proteins placed by automatic annotation (unreviewed entries).

Member: D-alanine--D-alanine ligase (EC 6.3.2.4). Genes: ddl (DFR43_10171, A0A4R6UEF9)
  2 D-alanine + ATP = D-alanyl-D-alanine + ADP + phosphate + H(+) [RHEA:11224]
Member: UDP-N-acetylmuramate dehydrogenase (EC 1.3.1.98). Genes: murB (DFR43_10460, A0A4R6UBF3)
  UDP-N-acetyl-alpha-D-muramate + NADP(+) = UDP-N-acetyl-3-O-(1-carboxyvinyl)-alpha-D-glucosamine + NADPH + H(+) [RHEA:12248]
Member: glutamate racemase (EC 5.1.1.3). Genes: murI (DFR43_11093, A0A4V3D5Y7)
  L-glutamate = D-glutamate [RHEA:12813]
Member: UDP-N-acetylmuramoyl-L-alanine--D-glutamate ligase (EC 6.3.2.9). Genes: murD (DFR43_10167, A0A4R6UGM9)
  UDP-N-acetyl-alpha-D-muramoyl-L-alanine + D-glutamate + ATP = UDP-N-acetyl-alpha-D-muramoyl-L-alanyl-D-glutamate + ADP + phosphate + H(+) [RHEA:16429]
Member: UDP-N-acetylglucosamine 1-carboxyvinyltransferase (EC 2.5.1.7). Genes: murA (DFR43_10791, A0A4R6UDU3)
  phosphoenolpyruvate + UDP-N-acetyl-alpha-D-glucosamine = UDP-N-acetyl-3-O-(1-carboxyvinyl)-alpha-D-glucosamine + phosphate [RHEA:18681]
Member: UDP-N-acetylmuramate--L-alanine ligase (EC 6.3.2.8). Genes: murC (DFR43_10170, A0A4R6UIF5)
  UDP-N-acetyl-alpha-D-muramate + L-alanine + ATP = UDP-N-acetyl-alpha-D-muramoyl-L-alanine + ADP + phosphate + H(+) [RHEA:23372]
Member: UDP-N-acetylmuramoyl-L-alanyl-D-glutamate--2,6-diaminopimelate ligase (EC 6.3.2.13). Genes: murE (DFR43_10164, A0A4R6UIN7)
  UDP-N-acetyl-alpha-D-muramoyl-L-alanyl-D-glutamate + meso-2,6-diaminopimelate + ATP = UDP-N-acetyl-alpha-D-muramoyl-L-alanyl-gamma-D-glutamyl-meso-2,6-diaminopimelate + ADP + phosphate + H(+) [RHEA:23676]
Member: peptidoglycan glycosyltransferase (EC 2.4.99.28). Genes: DFR43_10769 (A0A4R6U9X9), mrdB (DFR43_10185, A0A4R6UPL2), ftsW (DFR43_10168, A0A4V3D6T2), mtgA (DFR43_10178, A0A4V3D6T4)
  [GlcNAc-(1->4)-Mur2Ac(oyl-L-Ala-gamma-D-Glu-L-Lys-D-Ala-D-Ala)](n)-di-trans,octa-cis-undecaprenyl diphosphate + beta-D-GlcNAc-(1->4)-Mur2Ac(oyl-L-Ala-gamma-D-Glu-L-Lys-D-Ala-D-Ala)-di-trans,octa-cis-undecaprenyl diphosphate = [GlcNAc-(1->4)-Mur2Ac(oyl-L-Ala-gamma-D-Glu-L-Lys-D-Ala-D-Ala)](n+1)-di-trans,octa-cis-undecaprenyl diphosphate + di-trans,octa-cis-undecaprenyl diphosphate + H(+) [RHEA:23708]
Member: UDP-N-acetylmuramoyl-tripeptide--D-alanyl-D-alanine ligase (EC 6.3.2.10). Genes: murF (DFR43_10165, A0A4R6UPJ3)
  D-alanyl-D-alanine + UDP-N-acetyl-alpha-D-muramoyl-L-alanyl-gamma-D-glutamyl-meso-2,6-diaminopimelate + ATP = UDP-N-acetyl-alpha-D-muramoyl-L-alanyl-gamma-D-glutamyl-meso-2,6-diaminopimeloyl-D-alanyl-D-alanine + ADP + phosphate + H(+) [RHEA:28374]
Member: phospho-N-acetylmuramoyl-pentapeptide-transferase (EC 2.7.8.13). Genes: mraY (DFR43_10166, A0A4R6UJD1)
  UDP-N-acetyl-alpha-D-muramoyl-L-alanyl-gamma-D-glutamyl-meso-2,6-diaminopimeloyl-D-alanyl-D-alanine + di-trans,octa-cis-undecaprenyl phosphate = di-trans,octa-cis-undecaprenyl diphospho-N-acetyl-alpha-D-muramoyl-L-alanyl-D-glutamyl-meso-2,6-diaminopimeloyl-D-alanyl-D-alanine + UMP [RHEA:28386]
Member: undecaprenyldiphospho-muramoylpentapeptide beta-N-acetylglucosaminyltransferase (EC 2.4.1.227). Genes: murG (DFR43_10169, A0A4R6UEN3)
  di-trans,octa-cis-undecaprenyl diphospho-N-acetyl-alpha-D-muramoyl-L-alanyl-D-glutamyl-meso-2,6-diaminopimeloyl-D-alanyl-D-alanine + UDP-N-acetyl-alpha-D-glucosamine = di-trans,octa-cis-undecaprenyl diphospho-[N-acetyl-alpha-D-glucosaminyl-(1->4)]-N-acetyl-alpha-D-muramoyl-L-alanyl-D-glutamyl-meso-2,6-diaminopimeloyl-D-alanyl-D-alanine + UDP + H(+) [RHEA:31227]
Other members. Genes: DFR43_1095 (A0A4R6U9D5), ftsI (DFR43_10163, A0A4R6UFW7), murJ (DFR43_101138, A0A4R6UGU5), mrdA (DFR43_10117, A0A4V3D6S6)

Pathway: peptidoglycan biosynthesis (cell wall biogenesis) in Tepidicella xavieri.
